One subsystem of AGORA2 Burkholderia cepacia LO6, a genome-scale metabolic model of Burkholderia cepacia LO6, version 2.01: 39 reactions and 46 genes.

reaction | equation | compartment | EC | gene rule | PMID
5-deoxyadenosine nuclosidase | 5-Deoxyadenosine + Water => 5-deoxyribose + Adenine | cytosol | - | - | -
Trans-aconitate methyltransferase | trans-Aconitate + S-Adenosyl-L-methionine => E-3-carboxy-2-pentenedioate 6-methyl ester + S-Adenosyl-L-homocysteine | cytosol | 2.1.1.144 | Burkholderia_cepacia_LO6__.RAST.CDS.4638 | -
acetylornithine transaminase | N(2)-acetyl-L-ornithine + 2-Oxoglutarate <=> 2-acetamido-5-oxopentanoate + L-glutamate | cytosol | 2.6.1.11 | Burkholderia_cepacia_LO6__.RAST.CDS.1864 | -
glutamate 5-kinase | ATP + L-glutamate => ADP + L-Glutamate 5-phosphate | cytosol | 2.7.2.11 | Burkholderia_cepacia_LO6__.RAST.CDS.3999 | -
Glutamate-5-semialdehyde dehydrogenase, reversible | L-Glutamate 5-phosphate + proton + Nicotinamide adenine dinucleotide phosphate - reduced <=> L-Glutamate 5-semialdehyde + Nicotinamide adenine dinucleotide phosphate + hydrogenphosphate | cytosol | 1.2.1.41 | Burkholderia_cepacia_LO6__.RAST.CDS.3928 | -
ornithine transacetylase | N(2)-acetyl-L-ornithine + L-glutamate <=> N-acetyl-L-glutamate(2-) + Ornithine | cytosol | 2.3.1.35 | Burkholderia_cepacia_LO6__.RAST.CDS.4013 | -
acetylglutamate kinase | N-acetyl-L-glutamate(2-) + ATP => N-acetyl-L-gamma-glutamyl phosphate(3-) + ADP | cytosol | 2.7.2.8 | Burkholderia_cepacia_LO6__.RAST.CDS.1225 | -
ornithine cyclodeaminase | Ornithine => Ammonium + L-proline | cytosol | 4.3.1.12 | Burkholderia_cepacia_LO6__.RAST.CDS.5643 or Burkholderia_cepacia_LO6__.RAST.CDS.3740 or Burkholderia_cepacia_LO6__.RAST.CDS.44 | -
L-ProlineNADP+ 5-oxidoreductase | Nicotinamide adenine dinucleotide phosphate + L-proline <=> 1-Pyrroline-5-carboxylate + 2 proton + Nicotinamide adenine dinucleotide phosphate - reduced | cytosol | 1.5.1.2 | Burkholderia_cepacia_LO6__.RAST.CDS.3843 | -
L-Proline,2-oxoglutarate:oxygen oxidoreductase (4-hydroxylating) | 2-Oxoglutarate + O2 + L-proline => trans-4-hydroxy-L-proline + Carbon dioxide + Succinate | cytosol | 1.14.11.2 | Burkholderia_cepacia_LO6__.RAST.CDS.5989 | -
trans-4-Hydroxy-L-proline 2-epimerase | trans-4-hydroxy-L-proline <=> cis-4-Hydroxy-D-proline | cytosol | 5.1.1.8 | Burkholderia_cepacia_LO6__.RAST.CDS.5445 | -
cis-4-Hydroxy-D-proline:oxygen oxidoreductase (deaminating) | cis-4-Hydroxy-D-proline + O2 => 1-Pyrroline-4-hydroxy-2-carboxylate + Hydrogen peroxide + proton | cytosol | 1.4.3.3 | Burkholderia_cepacia_LO6__.RAST.CDS.5446 | -
1-Pyrroline-4-hydroxy-2-carboxylate aminohydrolase (decyclizing) | 1-Pyrroline-4-hydroxy-2-carboxylate + Water + proton <=> 2,5-Dioxopentanoate + Ammonium | cytosol | 3.5.4.22 | Burkholderia_cepacia_LO6__.RAST.CDS.5443 | -
Proline dehydrogenase (trans-4-Hydroxy-L-proline) | trans-4-hydroxy-L-proline + Flavin adenine dinucleotide oxidized <=> L-1-Pyrroline-3-hydroxy-5-carboxylate + Flavin adenine dinucleotide reduced + proton | cytosol | 1.5.99.8 | Burkholderia_cepacia_LO6__.RAST.CDS.995 | -
L-ProlineNAD+ 5-Oxidoreductase | Nicotinamide adenine dinucleotide + L-proline => 1-Pyrroline-5-carboxylate + 2 proton + Nicotinamide adenine dinucleotide - reduced | cytosol | 1.5.1.2, 1.5.99.8 | Burkholderia_cepacia_LO6__.RAST.CDS.3843 | -
Proline Dehydrogenase | Flavin adenine dinucleotide oxidized + L-proline => 1-Pyrroline-5-carboxylate + Flavin adenine dinucleotide reduced + proton | cytosol | 1.5.-.-, 1.5.99.8 | Burkholderia_cepacia_LO6__.RAST.CDS.995 | -
ornithine transaminase | 2-Oxoglutarate + Ornithine => L-Glutamate 5-semialdehyde + L-glutamate | cytosol | 2.6.1.13 | - | -
Adenosylmethionine Decarboxylase | S-Adenosyl-L-methionine + proton => S-Adenosylmethioninamine + Carbon dioxide | cytosol | 4.1.1.50 | - | -
allophanate hydrolase | Allophanate + Water + 3 proton => 2 Carbon dioxide + 2 Ammonium | cytosol | 3.5.1.54 | Burkholderia_cepacia_LO6__.RAST.CDS.216 or (Burkholderia_cepacia_LO6__.RAST.CDS.1295 and Burkholderia_cepacia_LO6__.RAST.CDS.1296) | -
amidase | 4-Guanidinobutanamide + Water => 4-Guanidinobutanoate + Ammonium | cytosol | 3.5.1.4 | Burkholderia_cepacia_LO6__.RAST.CDS.2726 | -
amidase | Water + 2-Phenylacetamide => Ammonium + phenylacetate | cytosol | 3.5.1.4 | Burkholderia_cepacia_LO6__.RAST.CDS.2726 | -
amidase | Acetamide + Water => Acetate + Ammonium | cytosol | 3.5.1.4 | Burkholderia_cepacia_LO6__.RAST.CDS.2726 | -
amidase | Acrylamide + Water => acrylate + Ammonium | cytosol | 3.5.1.4 | Burkholderia_cepacia_LO6__.RAST.CDS.2726 | -
Arginine deiminase | L-arginine + Water => L-citrulline + Ammonium | cytosol | 3.5.3.6 | - | -
arginine decarboxylase | L-arginine + proton => agmatinium(2+) + Carbon dioxide | cytosol | 4.1.1.19 | Burkholderia_cepacia_LO6__.RAST.CDS.1927 | -
Arginine succinyltransferase | L-arginine + Succinyl-CoA => Coenzyme A + proton + N2-Succinyl-L-arginine | cytosol | 2.3.1.109 | Burkholderia_cepacia_LO6__.RAST.CDS.3356 | -
Succinylarginine dihydrolase | 2 Water + 2 proton + N2-Succinyl-L-arginine => Carbon dioxide + 2 Ammonium + N2-Succinyl-L-ornithine | cytosol | 2.6.1.69 | Burkholderia_cepacia_LO6__.RAST.CDS.3354 | -
Succinylornithine transaminase | 2-Oxoglutarate + N2-Succinyl-L-ornithine => L-glutamate + N2-Succinyl-L-glutamate 5-semialdehyde | cytosol | 2.6.1.81 | Burkholderia_cepacia_LO6__.RAST.CDS.3358 | -
Succinylglutamic semialdehyde dehydrogenase | Water + Nicotinamide adenine dinucleotide + N2-Succinyl-L-glutamate 5-semialdehyde => 2 proton + Nicotinamide adenine dinucleotide - reduced + N2-Succinyl-L-glutamate | cytosol | 1.2.1.71 | Burkholderia_cepacia_LO6__.RAST.CDS.3355 | -
Succinylglutamate desuccinylase | Water + N2-Succinyl-L-glutamate => L-glutamate + Succinate | cytosol | 3.5.1.96 | Burkholderia_cepacia_LO6__.RAST.CDS.3353 | -
Carbamate kinase | ATP + Carbon dioxide + Ammonium <=> ADP + Carbamoyl phosphate + 2 proton | cytosol | 2.7.2.2 | - | -
L-Erythro-4-Hydroxyglutamate:2-Oxoglutarate Aminotransferase | 2-Oxoglutarate + erythro-4-hydroxy-L-glutamate(1-) => 4-hydroxy-2-oxoglutarate(2-) + L-glutamate | cytosol | 2.6.1.1 | Burkholderia_cepacia_LO6__.RAST.CDS.2182 or Burkholderia_cepacia_LO6__.RAST.CDS.6250 or Burkholderia_cepacia_LO6__.RAST.CDS.247 or Burkholderia_cepacia_LO6__.RAST.CDS.765 or Burkholderia_cepacia_LO6__.RAST.CDS.2196 or Burkholderia_cepacia_LO6__.RAST.CDS.6434 or Burkholderia_cepacia_LO6__.RAST.CDS.5823 or Burkholderia_cepacia_LO6__.RAST.CDS.772 or Burkholderia_cepacia_LO6__.RAST.CDS.985 or Burkholderia_cepacia_LO6__.RAST.CDS.5875 | -
2-dehydro-3-deoxy-phosphogluconate aldolase | 4-hydroxy-2-oxoglutarate(2-) <=> glyoxylate + Pyruvate | cytosol | 4.1.2.14 | Burkholderia_cepacia_LO6__.RAST.CDS.3923 and Burkholderia_cepacia_LO6__.RAST.CDS.3923 | -
gamma-glutamyl-gamma aminobutyric acid dehydrogenase | gamma-glutamyl-gamma-butyraldehyde + Water + Nicotinamide adenine dinucleotide phosphate <=> gamma-glutamyl-gamma aminobutyric acid + 2 proton + Nicotinamide adenine dinucleotide phosphate - reduced | cytosol | 1.2.1.- | Burkholderia_cepacia_LO6__.RAST.CDS.1351 | -
Gamma-glutamyl-gamma aminobutyric acid dehydrogenase, NAD | gamma-glutamyl-gamma-butyraldehyde + Water + Nicotinamide adenine dinucleotide <=> gamma-glutamyl-gamma aminobutyric acid + 2 proton + Nicotinamide adenine dinucleotide - reduced | cytosol | 1.2.1.- | Burkholderia_cepacia_LO6__.RAST.CDS.1351 | -
methylthioadenosine nucleosidase | 5-Methylthioadenosine + Water => 5-Methylthio-D-ribose + Adenine | cytosol | 3.2.2.16 | Burkholderia_cepacia_LO6__.RAST.CDS.3085 and Burkholderia_cepacia_LO6__.RAST.CDS.3085 | -
Spermidine acetyltransferase | Acetyl-CoA + Spermidine => N(1)-acetylspermidinium(2+) + Coenzyme A + proton | cytosol | 2.3.1.57 | Burkholderia_cepacia_LO6__.RAST.CDS.1121 | -
Spermidine acetyltransferase (N8) | Acetyl-CoA + Spermidine => Coenzyme A + proton + N(8)-acetylspermidinium(2+) | cytosol | 2.3.1.57, 2.6.1.29 | Burkholderia_cepacia_LO6__.RAST.CDS.1121 | -
urease | Water + 2 proton + Urea => Carbon dioxide + 2 Ammonium | cytosol | 3.5.1.5 | (Burkholderia_cepacia_LO6__.RAST.CDS.3674 and Burkholderia_cepacia_LO6__.RAST.CDS.3675 and Burkholderia_cepacia_LO6__.RAST.CDS.3673) or (Burkholderia_cepacia_LO6__.RAST.CDS.3677 and Burkholderia_cepacia_LO6__.RAST.CDS.3676 and Burkholderia_cepacia_LO6__.RAST.CDS.3678 and Burkholderia_cepacia_LO6__.RAST.CDS.3671) | -

Genes: Burkholderia_cepacia_LO6__.RAST.CDS.5443, Burkholderia_cepacia_LO6__.RAST.CDS.5445, Burkholderia_cepacia_LO6__.RAST.CDS.5446, Burkholderia_cepacia_LO6__.RAST.CDS.1225, Burkholderia_cepacia_LO6__.RAST.CDS.4638, Burkholderia_cepacia_LO6__.RAST.CDS.1864, Burkholderia_cepacia_LO6__.RAST.CDS.216, Burkholderia_cepacia_LO6__.RAST.CDS.1295, Burkholderia_cepacia_LO6__.RAST.CDS.1296, Burkholderia_cepacia_LO6__.RAST.CDS.2726, Burkholderia_cepacia_LO6__.RAST.CDS.1927, Burkholderia_cepacia_LO6__.RAST.CDS.3356, Burkholderia_cepacia_LO6__.RAST.CDS.3923, Burkholderia_cepacia_LO6__.RAST.CDS.2182, Burkholderia_cepacia_LO6__.RAST.CDS.6250, Burkholderia_cepacia_LO6__.RAST.CDS.247, Burkholderia_cepacia_LO6__.RAST.CDS.765, Burkholderia_cepacia_LO6__.RAST.CDS.2196, Burkholderia_cepacia_LO6__.RAST.CDS.6434, Burkholderia_cepacia_LO6__.RAST.CDS.5823, Burkholderia_cepacia_LO6__.RAST.CDS.772, Burkholderia_cepacia_LO6__.RAST.CDS.985, Burkholderia_cepacia_LO6__.RAST.CDS.5875, Burkholderia_cepacia_LO6__.RAST.CDS.3928, Burkholderia_cepacia_LO6__.RAST.CDS.1351, Burkholderia_cepacia_LO6__.RAST.CDS.3999, Burkholderia_cepacia_LO6__.RAST.CDS.3085, Burkholderia_cepacia_LO6__.RAST.CDS.5643, Burkholderia_cepacia_LO6__.RAST.CDS.3740, Burkholderia_cepacia_LO6__.RAST.CDS.44, Burkholderia_cepacia_LO6__.RAST.CDS.4013, Burkholderia_cepacia_LO6__.RAST.CDS.3843, Burkholderia_cepacia_LO6__.RAST.CDS.5989, Burkholderia_cepacia_LO6__.RAST.CDS.995, Burkholderia_cepacia_LO6__.RAST.CDS.3354, Burkholderia_cepacia_LO6__.RAST.CDS.3353, Burkholderia_cepacia_LO6__.RAST.CDS.3355, Burkholderia_cepacia_LO6__.RAST.CDS.3358, Burkholderia_cepacia_LO6__.RAST.CDS.1121, Burkholderia_cepacia_LO6__.RAST.CDS.3674, Burkholderia_cepacia_LO6__.RAST.CDS.3675, Burkholderia_cepacia_LO6__.RAST.CDS.3673, Burkholderia_cepacia_LO6__.RAST.CDS.3677, Burkholderia_cepacia_LO6__.RAST.CDS.3676, Burkholderia_cepacia_LO6__.RAST.CDS.3678, Burkholderia_cepacia_LO6__.RAST.CDS.3671

Subsystem: Arginine and proline metabolism